Clusters of the STRING functional association network
Organism: Peribacillus simplex

Mixed, incl. Mismatch repair, and SOS response: dnaN, dnaX, AMM95320.1, mfd, pcrA, ligA, AMM91516.1, AMM92171.1, priA, recG, topA, polC, recA2, mutS, mutL, lexA, sbcD, AMM92716.1, AMM93335.1, AMM95536.1, AMM93395.1, topB2, AMM95558.1, dinG2, AMM93715.1, uvrX, yqjH, dnaG, AMM93934.1, AMM93981.1, uvrC, dnaE, AMM94501.1, AMM94508.1, uvrA, uvrB, AMM95135.1, topB, dnaC3, ssbA
Mixed, incl. Sucrose metabolic process, and Histidine kinase: AMM95539.1, AMM93404.1, yesN, yesM, AMM94643.1, AMM94644.1
DNA replication, and SOS response: dnaN, dnaX, AMM95320.1, mfd, priA, recG, topA, polC, recA2, mutS, mutL, lexA, sbcD, AMM92716.1, AMM93335.1, AMM95536.1, topB2, AMM95558.1, dinG2, AMM93715.1, uvrX, yqjH, dnaG, AMM93934.1, AMM93981.1, uvrC, dnaE, AMM94501.1, uvrA, uvrB, AMM95135.1, topB, dnaC3, ssbA
DNA replication, and Bacterial DNA topoisomerase I DNA-binding domain: dnaN, dnaX, AMM95320.1, priA, recG, topA, polC, recA2, mutS, mutL, lexA, sbcD, AMM92716.1, AMM93335.1, AMM95536.1, topB2, AMM95558.1, dinG2, AMM93715.1, uvrX, yqjH, dnaG, AMM93934.1, AMM93981.1, dnaE, AMM95135.1, topB, dnaC3, ssbA
Mostly uncharacterized, incl. DNA alkylation repair enzyme, and NADH:flavin oxidoreductase / NADH oxidase family: AMM91544.1, AMM92198.1, AMM92199.1, AMM92949.1, AMM93152.1, AMM93179.1, AMM93385.1, AMM94712.1, AMM94802.1, AMM94803.1, AMM94905.1
Mixed, incl. DNA alkylation repair enzyme, and Peptidyl-lysine modification: AMM91544.1, AMM93152.1, AMM93179.1, AMM94712.1, AMM94905.1
Homologous recombination, and IMS family HHH motif: dnaN, dnaX, AMM95320.1, priA, recG, polC, recA2, lexA, AMM93335.1, uvrX, yqjH, dnaG, AMM93934.1, AMM93981.1, dnaE, AMM95135.1, dnaC3, ssbA
DNA-directed DNA polymerase activity, and IclR helix-turn-helix domain: dnaN, dnaX, AMM95320.1, polC, recA2, lexA, AMM93335.1, uvrX, yqjH, AMM93934.1, dnaE
Mixed, incl. Uncharacterised protein family (UPF0158), and Homoserine kinase activity: AMM93037.1, AMM95494.1, AMM93059.1, AMM93224.1, AMM94619.1, AMM94620.1, AMM94621.1, AMM94637.1, AMM94656.1, AMM95665.1, AMM95666.1, AMM94761.1, AMM94860.1, AMM94861.1, yrbD
Uncharacterised protein family (UPF0158), and Alanine transport: AMM93059.1, AMM94656.1, AMM94860.1, AMM94861.1, yrbD
Mixed, incl. Glyoxalase/Bleomycin resistance protein/Dioxygenase superfamily, and Homoserine kinase activity: AMM94619.1, AMM94620.1, AMM94621.1, AMM95665.1, AMM95666.1, AMM94761.1
DNA polymerase complex, and Helix-hairpin-helix motif: dnaN, AMM95320.1, AMM93335.1, AMM93934.1, dnaE
Mixed, incl. EamA-like transporter family, and Cytosine deaminase activity: AMM91454.1, AMM91613.1, AMM95357.1, AMM91697.1, AMM91711.1, AMM91714.1, AMM91715.1, AMM91716.1, AMM91719.1, AMM91956.1, AMM92265.1, yfnC, ykvE, yvnB, AMM92788.1, AMM92789.1, AMM92790.1, AMM92905.1, AMM93070.1, ycxC, AMM93241.1, yyaM, AMM93571.1, AMM94099.1, AMM94100.1, AMM94390.1, AMM94584.1, AMM94585.1, AMM94586.1, AMM94722.1, AMM94723.1, AMM95681.1, AMM94869.1, AMM95684.1, AMM94898.1, AMM95305.1
Mixed, incl. Cytosine deaminase activity, and Helix_turn_helix, Arsenical Resistance Operon Repressor: AMM91454.1, AMM95357.1, AMM91697.1, AMM91711.1, AMM91719.1, AMM91956.1, yvnB, AMM92905.1, AMM93241.1, AMM93571.1, AMM94099.1, AMM94100.1, AMM94390.1, AMM94584.1, AMM94585.1, AMM94586.1, AMM94722.1, AMM94723.1, AMM95681.1, AMM94869.1, AMM95684.1, AMM94898.1
Mixed, incl. Helix_turn_helix, Arsenical Resistance Operon Repressor, and Tetracyclin repressor-like, C-terminal domain: AMM91697.1, AMM91711.1, yvnB, AMM92905.1, AMM93241.1, AMM93571.1, AMM94390.1, AMM94722.1, AMM94723.1, AMM95681.1, AMM94869.1, AMM95684.1
Helix_turn_helix, Arsenical Resistance Operon Repressor, and EamA-like transporter family: AMM91697.1, AMM93571.1, AMM94722.1, AMM94723.1, AMM95684.1
Cytosine deaminase activity, and Prevention of phagosomal-lysosomal fusion: AMM95357.1, AMM91719.1, AMM94584.1, AMM94585.1, AMM94586.1, AMM94898.1
EamA-like transporter family, and Protein of unknown function (DUF554): AMM91613.1, AMM91714.1, AMM91715.1, AMM91716.1, AMM92788.1, AMM92789.1, AMM92790.1, AMM93070.1, ycxC, yyaM, AMM95305.1
Protein of unknown function (DUF554), and EamA-like transporter family: AMM91613.1, AMM93070.1, ycxC, yyaM, AMM95305.1
Mostly uncharacterized, incl. Domain of Unknown Function (DUF1259), and Protein serine/threonine/tyrosine kinase activity: AMM91575.1, arnE, AMM91630.1, AMM91682.1, AMM91683.1, AMM91706.1, AMM91707.1, AMM95418.1, AMM92209.1, AMM92309.1, AMM92601.1, AMM95452.1, AMM92981.1, AMM93078.1, AMM93154.1, AMM93265.1, AMM93266.1, AMM93267.1, AMM93564.1, blT, AMM93844.1, AMM93845.1, AMM95574.1, AMM93990.1, AMM93991.1, AMM93992.1, AMM93993.1, AMM93994.1, AMM94098.1, AMM94625.1, AMM94626.1, AMM94627.1, AMM95656.1
Mostly uncharacterized, incl. Domain of Unknown Function (DUF1259), and Protein serine/threonine/tyrosine kinase activity: AMM91575.1, arnE, AMM91630.1, AMM91682.1, AMM91683.1, AMM91706.1, AMM91707.1, AMM95418.1, AMM92209.1, AMM92309.1, AMM92601.1, AMM95452.1, AMM92981.1, AMM93078.1, AMM93154.1, AMM93265.1, AMM93266.1, AMM93267.1, AMM93564.1, blT, AMM93990.1, AMM93991.1, AMM93992.1, AMM93993.1, AMM93994.1, AMM94098.1, AMM95656.1
Mixed, incl. Domain of Unknown Function (DUF1259), and Racemase activity, acting on amino acids and derivatives: AMM91575.1, arnE, AMM91682.1, AMM91683.1, AMM91706.1, AMM91707.1, AMM92309.1, AMM92601.1, AMM95452.1, AMM93078.1, AMM93154.1, AMM93265.1, AMM93266.1, AMM93267.1, AMM93564.1, blT, AMM95656.1
Mostly uncharacterized, incl. Peptidase family M48, and Penicillinase repressor: arnE, AMM91682.1, AMM91683.1, AMM91707.1, AMM93154.1, AMM93265.1, AMM93266.1, AMM93267.1, AMM93564.1, blT, AMM95656.1
Mixed, incl. 3-beta hydroxysteroid dehydrogenase/isomerase family, and Tetracyclin repressor-like, C-terminal domain: arnE, AMM91682.1, AMM91683.1, AMM93154.1, AMM95656.1
Domain of Unknown Function (DUF1259), and Domain of unknown function (DUF2935): AMM91706.1, AMM92309.1, AMM92601.1, AMM95452.1, AMM93078.1
Protein serine/threonine/tyrosine kinase activity, and ABC transporter transmembrane region: AMM93990.1, AMM93991.1, AMM93992.1, AMM93993.1, AMM93994.1
Mixed, incl. TAT protein transport complex, and Iron ion transmembrane transport: AMM91392.1, AMM91393.1, AMM91394.1, AMM91395.1, efeN, AMM91397.1, AMM91537.1, AMM91538.1, AMM92645.1, frlA, frlB_1, yurL_1, AMM92649.1, AMM92664.1, AMM92665.1, tatA, tatCD_2, AMM92772.1, AMM92973.1, AMM92974.1, AMM92975.1, AMM92976.1, AMM92986.1, AMM92987.1, tatA-2, tatCD_3, tatA_3, AMM95638.1, AMM94565.1, AMM94569.1, AMM94570.1
TAT protein transport complex, and Iron ion transmembrane transport: AMM91392.1, AMM91393.1, AMM91394.1, AMM91395.1, efeN, AMM91397.1, tatA, tatCD_2, AMM92772.1, AMM92973.1, AMM92974.1, AMM92975.1, AMM92976.1, AMM92986.1, AMM92987.1, tatA-2, tatCD_3, tatA_3
TAT protein transport complex, and Iron ion transmembrane transport: AMM91395.1, efeN, AMM91397.1, tatA, tatCD_2, AMM92772.1, AMM92986.1, AMM92987.1, tatA-2, tatCD_3, tatA_3
Iron ion transmembrane transport: AMM91395.1, efeN, AMM91397.1, AMM92986.1, AMM92987.1
TAT protein transport complex: tatA, tatCD_2, tatA-2, tatCD_3, tatA_3
Mixed, incl. Glycosylation, and Response to copper ion: AMM91537.1, AMM91538.1, AMM92645.1, frlA, frlB_1, yurL_1, AMM92649.1, AMM94565.1, AMM94569.1, AMM94570.1
Mixed, incl. Glycosylation, and Xylose isomerase-like TIM barrel: AMM92645.1, frlA, frlB_1, yurL_1, AMM92649.1
Primosome, and Single-strand binding protein family: priA, recG, dnaG, AMM95135.1, dnaC3, ssbA
Prevention of phagosomal-lysosomal fusion, and Bacterial regulatory proteins, tetR family: AMM91403.1, AMM91404.1, yknX, AMM91708.1, AMM91767.1, AMM91812.1, AMM91813.1, yhcA, yhbJ_1, AMM91868.1, AMM91875.1, lmrB_1, AMM92002.1, AMM92644.1, AMM92796.1, blt, AMM92956.1, AMM93068.1, AMM93069.1, AMM93555.1, AMM93556.1, AMM94014.1, yajC, AMM94265.1, AMM94302.1, AMM94303.1, AMM94378.1, AMM94379.1, AMM94395.1, AMM94414.1, AMM94415.1, lmrB_3, AMM94567.1, AMM94645.1, AMM94649.1, AMM94668.1, AMM94669.1, AMM95667.1, AMM94762.1, AMM95221.1, AMM95222.1
Prevention of phagosomal-lysosomal fusion, and Helix_turn_helix multiple antibiotic resistance protein: AMM91403.1, yknX, AMM91708.1, AMM91767.1, AMM91812.1, AMM91813.1, yhcA, yhbJ_1, AMM91868.1, AMM92002.1, AMM92644.1, AMM92796.1, blt, AMM92956.1, AMM94014.1, yajC, AMM94395.1, AMM94414.1, AMM94415.1, AMM94645.1, AMM95667.1, AMM94762.1, AMM95221.1, AMM95222.1
MMPL family, and Prevention of phagosomal-lysosomal fusion: AMM91403.1, yknX, AMM91708.1, AMM91767.1, AMM91812.1, AMM91813.1, yhcA, yhbJ_1, AMM91868.1, AMM92644.1, AMM92796.1, yajC, AMM94395.1
MMPL family, and Prevention of phagosomal-lysosomal fusion: AMM91403.1, yknX, AMM91708.1, AMM91868.1, AMM92796.1, yajC, AMM94395.1
Mixed, incl. MFS_1 like family, and Prevention of phagosomal-lysosomal fusion: AMM91767.1, AMM91812.1, AMM91813.1, yhcA, yhbJ_1, AMM92644.1
Helix_turn_helix multiple antibiotic resistance protein, and Prevention of phagosomal-lysosomal fusion: AMM92002.1, AMM94014.1, AMM94645.1, AMM95667.1, AMM94762.1
